Organism: Aegilops tauschii
Source: MapMan bin assignment (PLAZA 5.0)

Factor (1):
AET5Gv20919800

Factor (1):
AET1Gv20436800

MapMan bin: Photosynthesis > photophosphorylation > ATP synthase complex > assembly
Identifier: 1.1.9.3
Parent bin: Photosynthesis > photophosphorylation > ATP synthase complex
Child terms with annotated genes: Photosynthesis > photophosphorylation > ATP synthase complex > assembly > assembly factor (BFA1) (1); Photosynthesis > photophosphorylation > ATP synthase complex > assembly > assembly factor (BFA3) (1)
